Mismatch repair - Leptospirillum sp. Group II
KEGG pathway leg03430
Organism: Leptospirillum sp. Group II (Prokaryotes > Bacteria > Nitrospirota > Leptospirillum)
The steps and any description are KEGG's general ones. This genome's genes are matched to them by orthology.
Class: Genetic Information Processing > Replication and repair

[Genes]
- ABH19_08330: DNA mismatch repair protein [K03555]
- ABH19_06335: uvrD/rep helicase [K03657; EC 5.6.2.4]
- ABH19_11170: hypothetical protein [K03657; EC 5.6.2.4]
- ABH19_09065: hypothetical protein [K03602; EC 3.1.11.6]
- ABH19_07610: single-stranded DNA-specific exonuclease [K07462; EC 3.1.-.-]
- ABH19_02280: hypothetical protein [K03111]
- ABH19_05010: single-stranded DNA-binding protein [K03111]
- ABH19_00010: DNA polymerase III subunit beta [K02338; EC 2.7.7.7]
- ABH19_02715: hypothetical protein [K02340; EC 2.7.7.7]
- ABH19_11280: hypothetical protein [K02341; EC 2.7.7.7]
- ABH19_13410: hypothetical protein [K02342; EC 2.7.7.7]
- ABH19_03730: DNA adenine methylase [K06223; EC 2.1.1.72]
